AMP biosynthesis via salvage pathway in Amycolatopsis alba DSM 44262

Class: Purine metabolism. Proteins placed by automatic annotation (unreviewed entries).

Sub-pathway: AMP from ADP
Step 1 of 1: adenylate kinase (EC 2.7.4.3). Genes: adk (CFP75_05570, A0A229S4V5)
  AMP + ATP = 2 ADP [RHEA:12973]

Sub-pathway: AMP from adenine
Step 1 of 1: adenine phosphoribosyltransferase (EC 2.4.2.7). Genes: apt (CFP75_36405, A0A229RBE4)
  AMP + diphosphate = 5-phospho-alpha-D-ribose 1-diphosphate + adenine [RHEA:16609]
